A KEGG organism pathway
Organism: Palaeococcus pacificus (Prokaryotes > Archaea > Methanobacteriota > Palaeococcus)
Projected from a reference pathway through KEGG orthologs, so not all of it need apply to this organism.

[Reaction sequence 1 (genes listed for only part of it)]
1. Glycine + NAD+ => ADP-5-ethyl-4-methylthiazole-2-carboxylate. NAD+ + Glycine + Hydrogen sulfide <=> Nicotinamide + ADP-5-ethyl-4-methylthiazole-2-carboxylate + 3 H2O (R12026, EC 2.4.2.59). Catalysed by sulfide-dependent adenosine diphosphate thiazole synthase: PAP_08770.
2. ADP-5-ethyl-4-methylthiazole-2-carboxylate => 2-(2-Carboxy-4-methylthiazol-5-yl)ethyl phosphate. Reaction R10711. No gene is listed for this step.
3. New starting compound: Aminoimidazole ribotide => 4-Amino-2-methyl-5-(phosphooxymethyl)pyrimidine. Aminoimidazole ribotide + S-Adenosyl-L-methionine <=> 4-Amino-2-methyl-5-(phosphooxymethyl)pyrimidine + 5'-Deoxyadenosine + L-Methionine + Formate + CO (R03472, EC 4.1.99.17). Catalysed by phosphomethylpyrimidine synthase: PAP_00665.
4. 4-Amino-2-methyl-5-(phosphooxymethyl)pyrimidine => 4-Amino-5-hydroxymethyl-2-methylpyrimidine diphosphate. ATP + 4-Amino-2-methyl-5-(phosphooxymethyl)pyrimidine <=> ADP + 4-Amino-5-hydroxymethyl-2-methylpyrimidine diphosphate (R04509, EC 2.7.4.7). Catalysed by hydroxymethylpyrimidine kinase / phosphomethylpyrimidine kinase / thiamine-phosphate diphosphorylase: PAP_03995.
5. 4-Amino-5-hydroxymethyl-2-methylpyrimidine diphosphate + 2-(2-Carboxy-4-methylthiazol-5-yl)ethyl phosphate => Thiamin monophosphate. 4-Amino-5-hydroxymethyl-2-methylpyrimidine diphosphate + 2-(2-Carboxy-4-methylthiazol-5-yl)ethyl phosphate <=> Thiamin monophosphate + Diphosphate + CO2 (R10712, EC 2.5.1.3). Catalysed by thiamine-phosphate pyrophosphorylase: PAP_03990; hydroxymethylpyrimidine kinase / phosphomethylpyrimidine kinase / thiamine-phosphate diphosphorylase: PAP_03995.
6. Thiamin monophosphate => Thiamin diphosphate. ATP + Thiamin monophosphate <=> ADP + Thiamin diphosphate (R00617, EC 2.7.4.16). Catalysed by thiamine-monophosphate kinase: PAP_03460.

[Reaction sequence 2]
1. 5-(2-Hydroxyethyl)-4-methylthiazole => 4-Methyl-5-(2-phosphooxyethyl)thiazole. ATP + 5-(2-Hydroxyethyl)-4-methylthiazole <=> ADP + 4-Methyl-5-(2-phosphooxyethyl)thiazole (R04448, EC 2.7.1.50). Catalysed by hydroxyethylthiazole kinase: PAP_03985.
2. New starting compound: 4-Amino-5-hydroxymethyl-2-methylpyrimidine => 4-Amino-2-methyl-5-(phosphooxymethyl)pyrimidine. ATP + 4-Amino-5-hydroxymethyl-2-methylpyrimidine <=> ADP + 4-Amino-2-methyl-5-(phosphooxymethyl)pyrimidine (R03471, EC 2.7.1.49). Catalysed by hydroxymethylpyrimidine kinase / phosphomethylpyrimidine kinase / thiamine-phosphate diphosphorylase: PAP_03995.
3. 4-Amino-2-methyl-5-(phosphooxymethyl)pyrimidine => 4-Amino-5-hydroxymethyl-2-methylpyrimidine diphosphate. Reaction R04509 (PAP_03995), as in step 4 of reaction sequence 1.
4. 4-Amino-5-hydroxymethyl-2-methylpyrimidine diphosphate + 4-Methyl-5-(2-phosphooxyethyl)thiazole => Thiamin monophosphate. 4-Amino-5-hydroxymethyl-2-methylpyrimidine diphosphate + 4-Methyl-5-(2-phosphooxyethyl)thiazole <=> Diphosphate + Thiamin monophosphate (R03223, EC 2.5.1.3). Catalysed by thiamine-phosphate pyrophosphorylase: PAP_03990; hydroxymethylpyrimidine kinase / phosphomethylpyrimidine kinase / thiamine-phosphate diphosphorylase: PAP_03995.

[Further reactions]
Adenylyl-[sulfur-carrier protein] => Thiocarboxy-[sulfur-carrier protein]. [Enzyme]-S-sulfanylcysteine + Adenylyl-[sulfur-carrier protein] + Reduced acceptor <=> AMP + Thiocarboxy-[sulfur-carrier protein] + [Enzyme]-cysteine + Acceptor (R07461, EC 2.8.1.4). Catalysed by tRNA uracil 4-sulfurtransferase: PAP_04880, PAP_04890, PAP_08900.
Thiamin diphosphate => Thiamin monophosphate. Thiamin diphosphate + H2O <=> Thiamin monophosphate + Orthophosphate (R00615, EC 3.6.1.15). Catalysed by nucleoside-triphosphatase: PAP_06255.
Thiamin diphosphate => Thiamin triphosphate. Thiamin diphosphate + ADP <=> Thiamin triphosphate + AMP (R11319, EC 2.7.4.3). Catalysed by adenylate kinase: PAP_01835, PAP_04180, PAP_06620.
[Enzyme]-cysteine + L-Cysteine => [Enzyme]-S-sulfanylcysteine. [Enzyme]-cysteine + L-Cysteine <=> [Enzyme]-S-sulfanylcysteine + L-Alanine (R07460, EC 2.8.1.7). Catalysed by cysteine desulfurase: PAP_08965.

This pathway is Thiamine metabolism - Palaeococcus pacificus.
KEGG pathway ppac00730
Class: Metabolism > Metabolism of cofactors and vitamins

[Modules complete in this genome]
Thiamine biosynthesis, archaea, AIR (+ NAD+) => TMP/TPP (M00896)
Thiamine salvage pathway, HMP/HET => TMP (M00899)
